Organism: Actinocatenispora sera. Proteins placed by automatic annotation (unreviewed entries).

Other members. Genes: efp (Asera_46820, A0A810L509)

Pathway: polypeptide chain elongation (protein biosynthesis) in Actinocatenispora sera.
